Organism: Caenorhabditis elegans

Inferred computationally, by protein orthology, from the curated human pathway; names of forms and residue numbers follow that pathway's proteins.

Steps:

Step 1. SERPING1 is secreted
Homologues of SERPING1 [endoplasmic reticulum lumen] → Homologues of SERPING1 [extracellular region]
Where:
  Homologues of SERPING1 = any of srp-7, srp-3, srp-1, srp-6, srp-2, SERPING1 (F44G3.7), SERPING1 (C28G1.2), srp-8, SERPING1 (F15D3.4)
References, PMID: 12475206, 2537870, 3099750, 21683246, 29233911, 2478540, 18613773, 30809526, 16737556, 9777421, 761607, 22312466, 11435447, 760802, 8329703, 20580091, 3965505

Participating genes (9): C28G1.2, F15D3.4, F44G3.7, srp-1, srp-2, srp-3, srp-6, srp-7, srp-8

Pathway: Regulation of FXIIa and plasma kallikrein activity
Reactome R-CEL-9855719

Parent pathway: FXIIa activates plasma kallikrein-kinin system

References, PMID: 2579948, 6910423, 21304106, 22993391, 2578463, 26565070, 29483100